Organism: Secale cereale
Source: MapMan bin assignment (PLAZA 5.0)

Genes assigned to this bin (3):
- GWHGASIY011941
- GWHGASIY031915
- GWHGASIY005486

MapMan bin: Cellular respiration > tricarboxylic acid cycle > isocitrate dehydrogenase heterodimer > catalytic component
Identifier: 2.3.3.1
Parent bin: Cellular respiration > tricarboxylic acid cycle > isocitrate dehydrogenase heterodimer
